Organism: Sphingobacterium paramultivorum. Proteins placed by automatic annotation (unreviewed entries).

Sub-pathway: L-homocysteine from O-succinyl-L-homoserine
Step 1 of 1. Genes: metZ (HS960_22695, A0A7G5E8G4)
  O-succinyl-L-homoserine + hydrogen sulfide = L-homocysteine + succinate [RHEA:27826]

Sub-pathway: L-homoserine from L-aspartate
Step 1 of 3: aspartate kinase (EC 2.7.2.4). Genes: HS960_08075 (A0A7G5E0T8), HS960_11495 (A0A7G5E2M0)
  L-aspartate + ATP = 4-phospho-L-aspartate + ADP [RHEA:23776]
Step 1 of 3: aspartate kinase (EC 2.7.2.4); homoserine dehydrogenase (EC 1.1.1.3). Genes: thrA (HS960_24375, A0A7G5E9C1)
  L-aspartate + ATP = 4-phospho-L-aspartate + ADP [RHEA:23776]
  L-homoserine + NAD(+) = L-aspartate 4-semialdehyde + NADH + H(+) [RHEA:15757]
  L-homoserine + NADP(+) = L-aspartate 4-semialdehyde + NADPH + H(+) [RHEA:15761]
Step 2 of 3: aspartate-semialdehyde dehydrogenase (EC 1.2.1.11). Genes: asd (HS960_21800, A0A7G5E800)
  L-aspartate 4-semialdehyde + phosphate + NADP(+) = 4-phospho-L-aspartate + NADPH + H(+) [RHEA:24284]
Step 3 of 3: homoserine dehydrogenase (EC 1.1.1.3). Genes: HS960_04225 (A0A7G5DYT4)
  L-homoserine + NADP(+) = L-aspartate 4-semialdehyde + NADPH + H(+) [RHEA:15761]

Sub-pathway: L-methionine from L-homocysteine (MetE route)
Step 1 of 1: 5-methyltetrahydropteroyltriglutamate--homocysteine S-methyltransferase (EC 2.1.1.14). Genes: metE (HS960_18485, A0A7G5E696)
  5-methyltetrahydropteroyltri-L-glutamate + L-homocysteine = tetrahydropteroyltri-L-glutamate + L-methionine [RHEA:21196]

Sub-pathway: O-acetyl-L-homoserine from L-homoserine
Step 1 of 1: homoserine O-acetyltransferase (EC 2.3.1.31). Genes: metX (HS960_04230, A0A7G5DYT5), metA (HS960_07630, A0A7G5E0K8)
  L-homoserine + acetyl-CoA = O-acetyl-L-homoserine + CoA [RHEA:13701]

Pathway: L-methionine biosynthesis via de novo pathway (amino-acid biosynthesis) in Sphingobacterium paramultivorum.
